Pathway: Phosphatidylinositol signaling system - Babylonia areolata (ivory shell)
KEGG pathway barl04070
Organism: Babylonia areolata (ivory shell) (Eukaryotes > Animals > other Protostomes > Mollusks)
Derived from the reference map by orthology, which does not show that the pathway is active here.
Only part of this genome's gene assignments is listed here.
Class: Environmental Information Processing > Signal transduction

## Reactions
* 1D-myo-Inositol 3-phosphate => myo-Inositol. 1D-myo-Inositol 3-phosphate + H2O <=> myo-Inositol + Orthophosphate (R01187, EC 3.1.3.25). Catalysed by myo-inositol-1(or 4)-monophosphatase: 143285565.
* myo-Inositol + CDP-diacylglycerol => 1-Phosphatidyl-D-myo-inositol. CDP-diacylglycerol + myo-Inositol <=> CMP + 1-Phosphatidyl-D-myo-inositol (R01802, EC 2.7.8.11). Catalysed by CDP-diacylglycerol--inositol 3-phosphatidyltransferase: 143302204.
* 1-Phosphatidyl-D-myo-inositol => 1,2-Diacyl-sn-glycerol + Inositol 1-phosphate. 1-Phosphatidyl-D-myo-inositol + H2O <=> Inositol 1-phosphate + 1,2-Diacyl-sn-glycerol (R03332, EC 3.1.4.11). Catalysed by phosphatidylinositol phospholipase C, delta: 143286827.
* Inositol 1-phosphate => myo-Inositol. Inositol 1-phosphate + H2O <=> myo-Inositol + Orthophosphate (R01185, EC 3.1.3.25). Catalysed by myo-inositol-1(or 4)-monophosphatase: 143285565.
* 1,2-Diacyl-sn-glycerol => Phosphatidate. ATP + 1,2-Diacyl-sn-glycerol <=> ADP + Phosphatidate (R02240, EC 2.7.1.107). Catalysed by diacylglycerol kinase (ATP): 143283556.
* 1-Phosphatidyl-D-myo-inositol => 1-Phosphatidyl-1D-myo-inositol 4-phosphate. ATP + 1-Phosphatidyl-D-myo-inositol <=> ADP + 1-Phosphatidyl-1D-myo-inositol 4-phosphate (R03361, EC 2.7.1.67). Catalysed by phosphatidylinositol 4-kinase A: 143274653; phosphatidylinositol 4-kinase B: 143291197.
* 1-Phosphatidyl-1D-myo-inositol 4-phosphate => 1-Phosphatidyl-D-myo-inositol 4,5-bisphosphate. ATP + 1-Phosphatidyl-1D-myo-inositol 4-phosphate <=> ADP + 1-Phosphatidyl-D-myo-inositol 4,5-bisphosphate (R03469, EC 2.7.1.68). Catalysed by 1-phosphatidylinositol-4-phosphate 5-kinase: 143278156.
* 1-Phosphatidyl-D-myo-inositol 4,5-bisphosphate => D-myo-Inositol 1,4,5-trisphosphate + 1,2-Diacyl-sn-glycerol. 1-Phosphatidyl-D-myo-inositol 4,5-bisphosphate + H2O <=> D-myo-Inositol 1,4,5-trisphosphate + 1,2-Diacyl-sn-glycerol (R03435, EC 3.1.4.11). Catalysed by phosphatidylinositol phospholipase C, delta: 143286827.
* 1D-myo-Inositol 1,4-bisphosphate => myo-Inositol 4-phosphate. 1D-myo-Inositol 1,3,4-trisphosphate + H2O <=> D-myo-Inositol 3,4-bisphosphate + Orthophosphate (R03427, EC 3.1.3.57). Catalysed by inositol polyphosphate 1-phosphatase: 143293678.
* myo-Inositol 4-phosphate => myo-Inositol. myo-Inositol 4-phosphate + H2O <=> myo-Inositol + Orthophosphate (R01186, EC 3.1.3.25). Catalysed by myo-inositol-1(or 4)-monophosphatase: 143285565.
* 1D-myo-Inositol 1,3,4-trisphosphate => D-myo-Inositol 3,4-bisphosphate. 1D-myo-Inositol 1,4-bisphosphate + H2O <=> myo-Inositol 4-phosphate + Orthophosphate (R03393, EC 3.1.3.57). Catalysed by inositol polyphosphate 1-phosphatase: 143293678.
* 1D-myo-Inositol 1,3,4,6-tetrakisphosphate => 1D-myo-Inositol 1,3,4,5,6-pentakisphosphate. ATP + 1D-myo-Inositol 1,3,4,6-tetrakisphosphate <=> ADP + 1D-myo-Inositol 1,3,4,5,6-pentakisphosphate (R03478, EC 2.7.1.140). Catalysed by inositol-polyphosphate multikinase: 143288864.
* 1D-myo-Inositol 1,3,4,5,6-pentakisphosphate => Phytic acid. Phytic acid + ADP <=> 1D-myo-Inositol 1,3,4,5,6-pentakisphosphate + ATP (R05202, EC 2.7.1.158). Catalysed by inositol-pentakisphosphate 2-kinase: 143285079.
* 1-Diphosinositol pentakisphosphate => 1D-myo-Inositol 1,5-bis(diphosphate) 2,3,4,6-tetrakisphosphate. ATP + 1-Diphosinositol pentakisphosphate <=> ADP + 1D-myo-Inositol 1,5-bis(diphosphate) 2,3,4,6-tetrakisphosphate (R10548, EC 2.7.4.21). Catalysed by inositol-hexakisphosphate 5-kinase: 143280556.
* Phytic acid => 5-PP-InsP5. ATP + Phytic acid <=> ADP + 5-PP-InsP5 (R09087, EC 2.7.4.21). Catalysed by inositol-hexakisphosphate 5-kinase: 143280556.
* 1D-myo-Inositol 1,3,4-trisphosphate => D-myo-Inositol 1,3-bisphosphate. 1D-myo-Inositol 1,3,4-trisphosphate + H2O <=> D-myo-Inositol 1,3-bisphosphate + Orthophosphate (R10950, EC 3.1.3.66). Catalysed by inositol polyphosphate-4-phosphatase: 143299000.
* 1D-myo-Inositol 1,3,4,5-tetrakisphosphate => 1D-myo-Inositol 1,3,4,5,6-pentakisphosphate. ATP + 1D-myo-Inositol 1,3,4,5-tetrakisphosphate <=> ADP + 1D-myo-Inositol 1,3,4,5,6-pentakisphosphate (R10953, EC 2.7.1.151). Catalysed by inositol-polyphosphate multikinase: 143288864.
* D-myo-Inositol 1,4,5-trisphosphate => 1D-myo-Inositol 1,4,5,6-tetrakisphosphate. ATP + D-myo-Inositol 1,4,5-trisphosphate <=> ADP + 1D-myo-Inositol 1,4,5,6-tetrakisphosphate (R05800, EC 2.7.1.151). Catalysed by inositol-polyphosphate multikinase: 143288864.
* 1D-myo-Inositol 1,4,5,6-tetrakisphosphate => 1D-myo-Inositol 1,3,4,5,6-pentakisphosphate. ATP + 1D-myo-Inositol 1,4,5,6-tetrakisphosphate <=> ADP + 1D-myo-Inositol 1,3,4,5,6-pentakisphosphate (R05801, EC 2.7.1.151). Catalysed by inositol-polyphosphate multikinase: 143288864.
* 1-Phosphatidyl-D-myo-inositol 4,5-bisphosphate => 1-Phosphatidyl-1D-myo-inositol 4-phosphate. 1-Phosphatidyl-D-myo-inositol 4,5-bisphosphate + H2O <=> 1-Phosphatidyl-1D-myo-inositol 4-phosphate + Orthophosphate (R04404, EC 3.1.3.36). Catalysed by inositol polyphosphate 5-phosphatase INPP5B/F: 143283081; inositol polyphosphate 5-phosphatase INPP5E: 143289841; synaptojanin: 143286855.
* 1-Phosphatidyl-1D-myo-inositol 4-phosphate => 1-Phosphatidyl-1D-myo-inositol 3,4-bisphosphate. ATP + 1-Phosphatidyl-1D-myo-inositol 4-phosphate <=> ADP + 1-Phosphatidyl-1D-myo-inositol 3,4-bisphosphate (R05795, EC 2.7.1.154). Catalysed by phosphatidylinositol-4-phosphate 3-kinase: 143301014.
* 1-Phosphatidyl-1D-myo-inositol 3,4-bisphosphate => 1-Phosphatidyl-1D-myo-inositol 3-phosphate. D-myo-Inositol 3,4-bisphosphate + H2O <=> 1D-myo-Inositol 3-phosphate + Orthophosphate (R04372, EC 3.1.3.66). Catalysed by inositol polyphosphate-4-phosphatase: 143299000.
* 1-Phosphatidyl-D-myo-inositol => 1-Phosphatidyl-1D-myo-inositol 3-phosphate. ATP + 1-Phosphatidyl-D-myo-inositol <=> ADP + 1-Phosphatidyl-1D-myo-inositol 3-phosphate (R03362, EC 2.7.1.137, 2.7.1.154). Catalysed by phosphatidylinositol 3-kinase: 143281973; phosphatidylinositol-4-phosphate 3-kinase: 143301014.
* 1-Phosphatidyl-1D-myo-inositol 3-phosphate => 1-Phosphatidyl-1D-myo-inositol 3,5-bisphosphate. ATP + 1-Phosphatidyl-1D-myo-inositol 3-phosphate <=> ADP + 1-Phosphatidyl-1D-myo-inositol 3,5-bisphosphate (R05802, EC 2.7.1.150). Catalysed by 1-phosphatidylinositol-3-phosphate 5-kinase: 143293081.
* 1-Phosphatidyl-1D-myo-inositol 3,5-bisphosphate => 1-Phosphatidyl-1D-myo-inositol 5-phosphate. 1-Phosphatidyl-1D-myo-inositol 3,5-bisphosphate + H2O <=> 1-Phosphatidyl-1D-myo-inositol 5-phosphate + Orthophosphate (R10928, EC 3.1.3.95). Catalysed by myotubularin-related protein 1/2: 143284046; myotubularin-related protein 3/4: 143274898.
* 1-Phosphatidyl-D-myo-inositol 4,5-bisphosphate => Phosphatidylinositol-3,4,5-trisphosphate. ATP + 1-Phosphatidyl-D-myo-inositol 4,5-bisphosphate <=> ADP + Phosphatidylinositol-3,4,5-trisphosphate (R04545, EC 2.7.1.153). Catalysed by phosphatidylinositol-4,5-bisphosphate 3-kinase catalytic subunit alpha/beta/delta: 143302127.
* 1-Phosphatidyl-D-myo-inositol 4,5-bisphosphate => 1-Phosphatidyl-1D-myo-inositol 5-phosphate. 1-Phosphatidyl-D-myo-inositol 4,5-bisphosphate + H2O <=> 1-Phosphatidyl-1D-myo-inositol 5-phosphate + Orthophosphate (R08981, EC 3.1.3.78). Catalysed by phosphatidylinositol-4,5-bisphosphate 4-phosphatase: 143285483.
* Phosphatidylinositol-3,4,5-trisphosphate => 1-Phosphatidyl-1D-myo-inositol 3,4-bisphosphate. Phosphatidylinositol-3,4,5-trisphosphate + H2O <=> 1-Phosphatidyl-1D-myo-inositol 3,4-bisphosphate + Orthophosphate (R09827, EC 3.1.3.36, 3.1.3.86). Catalysed by inositol polyphosphate 5-phosphatase INPP5B/F: 143283081; phosphatidylinositol-3,4,5-trisphosphate 5-phosphatase 2: 143289091; inositol polyphosphate 5-phosphatase INPP5E: 143289841; synaptojanin: 143286855.
* 1-Phosphatidyl-1D-myo-inositol 4-phosphate => 1,2-Diacyl-sn-glycerol + 1D-myo-Inositol 1,4-bisphosphate. 1-Phosphatidyl-1D-myo-inositol 4-phosphate + H2O <=> 1D-myo-Inositol 1,4-bisphosphate + 1,2-Diacyl-sn-glycerol (R10952, EC 3.1.4.11). Catalysed by phosphatidylinositol phospholipase C, delta: 143286827.
* 1-Phosphatidyl-1D-myo-inositol 4-phosphate => 1-Phosphatidyl-D-myo-inositol. 1-Phosphatidyl-1D-myo-inositol 4-phosphate + H2O <=> 1-Phosphatidyl-D-myo-inositol + Orthophosphate (R11680, EC 3.1.3.-). Catalysed by phosphatidylinositol 4-phosphatase: 143285511; phosphatidylinositol 4-phosphatase: 143297706.
* 1-Phosphatidyl-D-myo-inositol => 1-Phosphatidyl-1D-myo-inositol 5-phosphate. ATP + 1-Phosphatidyl-D-myo-inositol <=> ADP + 1-Phosphatidyl-1D-myo-inositol 5-phosphate (R10951, EC 2.7.1.150). Catalysed by 1-phosphatidylinositol-3-phosphate 5-kinase: 143293081.

## Other genes on the map
* 143276588: uncharacterized protein LOC143276588 [K02183]
* 143276779: neo-calmodulin-like isoform X1 [K02183]
* 143281018: calmodulin [K02183]
* 143281078: calmodulin-2 [K02183]
* 143281660: neo-calmodulin-like [K02183]
* 143290807: neo-calmodulin-like isoform X1 [K02183]
* 143292640: calmodulin-like [K02183]
* 143299776: sarcoplasmic calcium-binding protein-like [K02183]
* 143300464: uncharacterized protein LOC143300464 [K02183]
* 143299541: inositol 1,4,5-triphosphate receptor type 1 [K04958]
* 143280157: inositol monophosphatase 3-like [K15759; EC 3.1.3.7]
* 143295311: inositol monophosphatase 3-like [K15759; EC 3.1.3.7]
* 143292635: classical protein kinase C beta type [K19662; EC 2.7.11.13]
